CLCA1: predicted functional interactions
Reactome functional interaction network. Organism: Homo sapiens.

CLCA1 has a predicted functional interaction (classifier score) with CFTR (0.91), CLCA2 (0.92), CLCA4 (0.92).